Organism: Pseudocercospora fuligena. Proteins placed by automatic annotation (unreviewed entries).

Other members. Genes: HII31_11415 (A0A8H6RBD6), HII31_07158 (A0A8H6RFQ3)

Pathway: biotin biosynthesis (cofactor biosynthesis) in Pseudocercospora fuligena.
